One subsystem of Gut microbiome atlas model msp_1105, a genome-scale metabolic model of unclassified Oscillospiraceae (metagenomic species pangenome msp_1105): 3 reactions.
The model file names no subsystems; reactions are grouped by the subsystem or pathway that their identifiers have in BiGG, VMH, KEGG or MetaCyc, so a group may be only a fragment of its pathway.

- H2O + Inositol 3-phosphate => Phosphate + H+ + L-Inositol in the cytosol. 1D-myo-Inositol 3-phosphate phosphahydrolase (EC 3.1.3.25), no gene assigned.
- Glucose-1-phosphate + TTP <=> PPi + dTDPglucose in the cytosol. dTTP:alpha-D-glucose-1-phosphate thymidylyltransferase (EC 2.7.7.24, 2.7.7.33), no gene assigned.
- dTDPglucose => H2O + dTDP-4-oxo-6-deoxy-D-glucose in the cytosol. dTDPglucose 4,6-hydro-lyase (EC 4.2.1.46), no gene assigned.

Subsystem: Streptomycin biosynthesis